# Polyketide sugar unit biosynthesis - Sulfurimonas sediminis
KEGG pathway ssei00523
Organism: Sulfurimonas sediminis (Prokaryotes > Bacteria > Campylobacterota > Sulfurimonas)
Derived from the reference map by orthology, which does not show that the pathway is active here.
Class: Metabolism > Metabolism of terpenoids and polyketides

dTDP-L-Rha biosynthesis, Glc-1P => dTDP-L-Rha (module M00793, complete in this genome):
1) D-Glucose 1-phosphate => dTDP-glucose. dTTP + D-Glucose 1-phosphate <=> Diphosphate + dTDP-glucose (R02328, EC 2.7.7.24). Catalysed by glucose-1-phosphate thymidylyltransferase: rfbA (FJR45_01195).
2) dTDP-glucose => dTDP-4-oxo-6-deoxy-D-glucose. dTDP-glucose <=> dTDP-4-oxo-6-deoxy-D-glucose + H2O (R06513, EC 4.2.1.46). Catalysed by dTDP-glucose 4,6-dehydratase: rfbB (FJR45_01180).
3) dTDP-4-oxo-6-deoxy-D-glucose <=> dTDP-4-dehydro-beta-L-rhamnose (R06514, EC 5.1.3.13). Catalysed by dTDP-4-dehydrorhamnose 3,5-epimerase: rfbC (FJR45_01190).
4) dTDP-4-dehydro-beta-L-rhamnose => dTDP-L-rhamnose. dTDP-L-rhamnose + NADP+ <=> dTDP-4-dehydro-beta-L-rhamnose + NADPH + H+ (R02777, EC 1.1.1.133). Catalysed by dTDP-4-dehydrorhamnose reductase: rfbD (FJR45_01185).

Modules complete in this genome:
dTDP-L-Rha biosynthesis, Glc-1P => dTDP-L-Rha (M00793)
